Glycolysis / Gluconeogenesis in unclassified Bacteroidales (metagenomic species pangenome msp_1108)
Subsystem of Gut microbiome atlas model msp_1108, a genome-scale metabolic model of unclassified Bacteroidales (metagenomic species pangenome msp_1108). It holds 13 reactions.
The model file names no subsystems; reactions are grouped by the subsystem or pathway that their identifiers have in BiGG, VMH, KEGG or MetaCyc, so a group may be only a fragment of its pathway.

- ATP + Oxaloacetate + H+ → ADP + CO2 + Phosphoenolpyruvate in the cytosol. ATP:oxaloacetate carboxy-lyase (transphosphorylating) (EC 4.1.1.49), no gene assigned.
- ADP + Phosphoenolpyruvate → ATP + Pyruvate in the cytosol. ATP:pyruvate O2-phosphotransferase (EC 2.7.1.40), no gene assigned.
- Pyruvate + TPP + H+ → CO2 + 2-Hydroxyethyl-ThPP in the cytosol. pyruvate:thiamin diphosphate acetaldehydetransferase (EC 1.2.4.1, 2.2.1.6, 4.1.1.1), no gene assigned.
- CoA + Pyruvate + 2 Oxidizedferredoxin → CO2 + Acetyl-CoA + 2 H+ + 2 Reducedferredoxin in the cytosol. pyruvate:ferredoxin 2-oxidoreductase (CoA-acetylating) (EC 1.2.7.1), no gene assigned.
- H2O + NAD + Acetaldehyde → NADH + Acetate + 2 H+ in the cytosol. Acetaldehyde:NAD+ oxidoreductase (EC 1.2.1.3, 1.2.1.5), no gene assigned.
- Glucose-1-phosphate ⇌ D-glucose-6-phosphate in the cytosol. alpha-D-Glucose 1-phosphate 1,6-phosphomutase (EC 5.4.2.2, 5.4.2.5), no gene assigned.
- D-glucose-6-phosphate ⇌ beta-D-Glucose 6-phosphate in the cytosol. alpha-D-Glucose 6-phosphate ketol-isomerase (EC 5.1.3.15, 5.3.1.9), no gene assigned.
- beta-D-Glucose 6-phosphate ⇌ D-fructose-6-phosphate in the cytosol. beta-D-Glucose 6-phosphate ketol-isomerase (EC 5.3.1.9), no gene assigned.
- Glyceraldehyde3-phosphate ⇌ Glycerone-phosphate in the cytosol. D-Glyceraldehyde-3-phosphate ketol-isomerase (EC 5.3.1.1), no gene assigned.
- NAD + Phosphate + Glyceraldehyde3-phosphate ⇌ NADH + 1,3-Bisphospho-D-glycerate in the cytosol. D-Glyceraldehyde-3-phosphate:NAD+ oxidoreductase(phosphorylating) (EC 1.2.1.12, 1.2.1.13, 1.2.1.59), no gene assigned.
- ADP + 1,3-Bisphospho-D-glycerate → ATP + H+ + 3-Phosphoglycerate in the cytosol. ATP:3-phospho-D-glycerate 1-phosphotransferase (EC 2.7.2.3), no gene assigned.
- 2-Phospho-D-glycerate ⇌ 3-Phosphoglycerate in the cytosol. 2-Phospho-D-glycerate 2,3-phosphomutase (EC 5.4.2.1, 5.4.2.4), no gene assigned.
- ATP + beta-D-Glucose → ADP + beta-D-Glucose 6-phosphate in the cytosol. ATP:D-glucose 6-phosphotransferase (EC 2.7.1.1, 2.7.1.2), no gene assigned.